AGORA2 Christensenella timonensis DSM 102800: genome-scale metabolic model of Christensenella timonensis DSM 102800 (version 2.01)
AGORA2 reconstructs the metabolism of human-associated microbes: drafts from KBase/ModelSEED refined with the DEMETER pipeline (Heinken et al. 2023, PMID 36658342).

The model has 904 reactions, 878 metabolites and 612 genes. Metabolites by compartment: cytosol 793, extracellular space 85.

Subsystems (reactions, genes):
- Glycerophospholipid metabolism: 99, 14
- Exchange/demand reaction: 91, 100
- Transport, extracellular: 88, 64
- Fatty acid synthesis: 65, 14
- Cell wall biosynthesis: 48, 23
- Nucleotide interconversion: 48, 23
- Glycolysis/gluconeogenesis: 29, 40
- Pyrimidine synthesis: 22, 11
- Pyruvate metabolism: 21, 52
- Valine, leucine, and isoleucine metabolism: 19, 18
- Peptide metabolism: 18, 2
- Ubiquinone and other terpenoid-quinone biosynthesis: 16, 1
- Methionine and cysteine metabolism: 16, 18
- NAD metabolism: 16, 11
- Terpenoid backbone biosynthesis: 15, 14
- Pentose phosphate pathway: 15, 41
- Butanoate metabolism: 14, 21
- Glycine, serine, alanine, and threonine metabolism: 14, 23
- Starch and sucrose metabolism: 13, 7
- Purine synthesis: 12, 11
- Arginine and proline metabolism: 11, 10
- Aminosugar metabolism: 11, 9
- Histidine metabolism: 11, 13
- Folate metabolism: 11, 7
- Vitamin B12 metabolism: 10, 3
- Citric acid cycle: 10, 10
- Reactions with no subsystem: 10, 10
- Phenylalanine metabolism: 10, 14
- Fructose and mannose metabolism: 10, 14
- Lysine metabolism: 9, 8
- Fatty acid oxidation: 9, 10
- CoA synthesis: 8, 4
- Pyrimidine catabolism: 7, 4
- Purine catabolism: 7, 4
- Urea cycle: 6, 7
- Glutamate metabolism: 6, 9
- Pentose and glucuronate interconversions: 5, 7
- Alanine and aspartate metabolism: 5, 9
- Tyrosine metabolism: 5, 8
- Unassigned: 5, 5
- Propanoate metabolism: 4, 22
- Nucleotide salvage pathway: 4, 4
- Vitamin B2 metabolism: 4, 4
- Galactose metabolism: 4, 6
- Vitamin B6 metabolism: 3, 2
- Beta-alanine metabolism: 3, 3
- Biotin metabolism: 3, 3
- Cholesterol metabolism: 3, 2
- Plant polysaccharide degradation: 3, 1
- Lipopolysaccharide biosynthesis: 3, 2
- Heme synthesis: 3, 0
- Benzoate degradation: 2, 5
- Methane metabolism: 2, 2
- Tryptophan metabolism: 2, 9
- Glutathione metabolism: 2, 2
- Nucleotide sugar metabolism: 2, 2
- Glyoxylate and dicarboxylate metabolism: 2, 5
- tRNA Charging: 1, 1
- Nitrogen metabolism: 1, 1
- Biosynthesis of siderophore group nonribosomal peptides: 1, 1
- Inositol phosphate metabolism: 1, 6
- Lipoate metabolism: 1, 2
- Thiamine metabolism: 1, 1
- Others: 1, 1
- Sulfur metabolism: 1, 1
- ROS detoxification: 1, 1
- CoA catabolism: 1, 1